Molybdopterin biosynthesis in Thermoproteus uzoniensis 768-20

Class: Cofactor biosynthesis. Proteins placed by automatic annotation (unreviewed entries).

Member: molybdopterin molybdotransferase (EC 2.10.1.1). Genes: TUZN_0971 (F2L609)
  adenylyl-molybdopterin + molybdate = Mo-molybdopterin + AMP + H(+) [RHEA:35047]
Member: GTP 3',8-cyclase (EC 4.1.99.22). Genes: moaA (TUZN_1585, F2L2K4)
  GTP + AH2 + S-adenosyl-L-methionine = (8S)-3',8-cyclo-7,8-dihydroguanosine 5'-triphosphate + 5'-deoxyadenosine + L-methionine + A + H(+) [RHEA:49576]
Other members. Genes: TUZN_1587 (F2L2K6), TUZN_0784 (F2L523)
